Glycolysis in Desulforamulus putei DSM 12395

Class: Carbohydrate degradation. Proteins placed by automatic annotation (unreviewed entries).

Sub-pathway: D-glyceraldehyde 3-phosphate and glycerone phosphate from D-glucose
Step 1 of 4: hexokinase (EC 2.7.1.1); glucokinase (EC 2.7.1.2). Genes: SAMN02745133_00029 (A0A1M4S9Q5)
  D-glucose + ATP = D-glucose 6-phosphate + ADP + H(+) [RHEA:17825]
  a D-hexose + ATP = a D-hexose 6-phosphate + ADP + H(+) [RHEA:22740]
  D-fructose + ATP = D-fructose 6-phosphate + ADP + H(+) [RHEA:16125]
Step 2 of 4: glucose-6-phosphate isomerase (EC 5.3.1.9). Genes: pgi (SAMN02745133_02028, A0A1M4ZM95)
  alpha-D-glucose 6-phosphate = beta-D-fructose 6-phosphate [RHEA:11816]
Step 3 of 4: 6-phosphofructokinase (EC 2.7.1.11). Genes: pfkA (SAMN02745133_00325, A0A1M4T278), pfkA (SAMN02745133_01770, A0A1M4YQR3)
  beta-D-fructose 6-phosphate + ATP = beta-D-fructose 1,6-bisphosphate + ADP + H(+) [RHEA:16109]

Sub-pathway: D-glyceraldehyde 3-phosphate from glycerone phosphate
Step 1 of 1: triose-phosphate isomerase (EC 5.3.1.1). Genes: tpiA (SAMN02745133_02496, A0A1M5B7S6)
  D-glyceraldehyde 3-phosphate = dihydroxyacetone phosphate [RHEA:18585]

Sub-pathway: pyruvate from D-glyceraldehyde 3-phosphate
Step 2 of 5: phosphoglycerate kinase (EC 2.7.2.3). Genes: pgk (SAMN02745133_02497, A0A1M5B7W5), SAMN02745133_03068 (A0A1M5CZ35)
  (2R)-3-phosphoglycerate + ATP = (2R)-3-phospho-glyceroyl phosphate + ADP [RHEA:14801]
Step 4 of 5: phosphopyruvate hydratase (EC 4.2.1.11). Genes: eno (SAMN02745133_03123, A0A1M5D8A8)
  (2R)-2-phosphoglycerate = phosphoenolpyruvate + H2O [RHEA:10164]
Step 5 of 5: pyruvate kinase (EC 2.7.1.40). Genes: SAMN02745133_01769 (A0A1M4YPX2), SAMN02745133_02500 (A0A1M5B841)
  pyruvate + ATP = phosphoenolpyruvate + ADP + H(+) [RHEA:18157]
